# Nutrient uptake > nitrogen assimilation > systemic nitrogen signalling

Organism: Hordeum vulgare
Source: MapMan bin assignment (PLAZA 5.0)

Nutrient uptake > nitrogen assimilation > systemic nitrogen signalling > signalling polypeptide (CEP) (2):
Horvu_MOREX_7H01G566900 Horvu_MOREX_3H01G205000

Nutrient uptake > nitrogen assimilation > systemic nitrogen signalling > CEP-receptor kinase (CEPR) (2):
Horvu_MOREX_4H01G102400 Horvu_MOREX_5H01G012000

Identifier: 25.1.1
Parent bin: Nutrient uptake > nitrogen assimilation
Child terms with annotated genes: Nutrient uptake > nitrogen assimilation > systemic nitrogen signalling > signalling polypeptide (CEP) (2); Nutrient uptake > nitrogen assimilation > systemic nitrogen signalling > CEP-receptor kinase (CEPR) (2)
